Organism: Tarenaya hassleriana
Source: MapMan bin assignment (PLAZA 5.0)

Genes assigned to this bin (1):
- THA.LOC104811708

MapMan bin: Phytohormone action > gibberellin > modification and degradation > SAM-dependent carboxyl methyltransferase (GAMT)
Identifier: 11.6.3.2
Parent bin: Phytohormone action > gibberellin > modification and degradation
